Polypeptide chain elongation in Prunus persica

Class: Protein biosynthesis. Proteins placed by automatic annotation (unreviewed entries).

Other members. Genes: PRUPE_6G293500 (M5VZX6), PRUPE_5G076600 (M5WCR7), PRUPE_2G134500 (M5XIU6)
